A KEGG organism pathway
Organism: Yersinia aldovae (Prokaryotes > Bacteria > Enterobacteria > Yersinia)
The steps and any description are KEGG's general ones. This genome's genes are matched to them by orthology.

## Genes
* gap (AT01_545): glyceraldehyde-3-phosphate dehydrogenase, type I [K00134; EC 1.2.1.12]
* eprI (AT01_1120): type III secretion apparatus needle protein [K03221]
* AT01_1849: hypothetical protein [K03221]
* AT01_1850: type III secretion needle MxiH like family protein [K22487]
* AT01_367: NFkB-p65-degrading zinc protease family protein [K23655]

The pathway described above: Pathogenic Escherichia coli infection - Yersinia aldovae
KEGG pathway yal05130
Class: Human Diseases > Infectious disease: bacterial

Enteropathogenic E. coli (EPEC) and enterohemorrhagic E. coli (EHEC) are closely related pathogenic strains of Escherichia coli. The hallmark of EPEC/EHEC infections is induction of attaching and effacing (A/E) lesions that damage intestinal epithelial cells. The capacity to form A/E lesions is encoded mainly by the locus of enterocyte effacement (LEE) pathogenicity island. Tir, Map, EspF, EspG are known LEE-encoded effector proteins secreted via the type III secretion system, which is also LEE-encoded, into the host cell. EPEC and EHEC Tir's link the extracellular bacterium to the cell cytoskeleton. Map and EspF are involved in mitochondrion membrane permeabilization. EspG interacts with tubulins and stimulates microtubule destabilization. LEE-encoded adhesin or intimin (Eae) is exported via the general secretory pathway to the periplasm, where it is inserted into the outer membrane. In addition to Tir, two potential host cell-carried intimin receptors, beta1 integrin (ITGB1) and nucleolin (NCL), have so far been identified. The distinguishing feature of EHEC is the elaboration of Shiga-like toxin (Stx). Stx cleaves ribosomal RNA, thereby disrupting protein synthesis and killing the intoxicated epithelial or endothelial cells.
